IMP biosynthesis via de novo pathway in Lacticaseibacillus thailandensis DSM 22698 = JCM 13996

Class: Purine metabolism. Proteins placed by automatic annotation (unreviewed entries).

Sub-pathway: IMP from 5-formamido-1-(5-phospho-D-ribosyl)imidazole-4-carboxamide
Step 1 of 1: IMP cyclohydrolase (EC 3.5.4.10); phosphoribosylaminoimidazolecarboxamide formyltransferase (EC 2.1.2.3). Genes: purH (FD19_GL000655, A0A0R2CIK2)
  IMP + H2O = 5-formamido-1-(5-phospho-D-ribosyl)imidazole-4-carboxamide [RHEA:18445]
  (6R)-10-formyltetrahydrofolate + 5-amino-1-(5-phospho-beta-D-ribosyl)imidazole-4-carboxamide = 5-formamido-1-(5-phospho-D-ribosyl)imidazole-4-carboxamide + (6S)-5,6,7,8-tetrahydrofolate [RHEA:22192]

Sub-pathway: N(1)-(5-phospho-D-ribosyl)glycinamide from 5-phospho-alpha-D-ribose 1-diphosphate
Step 1 of 2: amidophosphoribosyltransferase (EC 2.4.2.14). Genes: purF (FD19_GL000658, A0A0R2CJB7)
  5-phospho-beta-D-ribosylamine + L-glutamate + diphosphate = 5-phospho-alpha-D-ribose 1-diphosphate + L-glutamine + H2O [RHEA:14905]
Step 2 of 2: phosphoribosylamine--glycine ligase (EC 6.3.4.13). Genes: purD (FD19_GL000654, A0A0R2C9I8)
  5-phospho-beta-D-ribosylamine + glycine + ATP = N(1)-(5-phospho-beta-D-ribosyl)glycinamide + ADP + phosphate + H(+) [RHEA:17453]

Sub-pathway: N(2)-formyl-N(1)-(5-phospho-D-ribosyl)glycinamide from N(1)-(5-phospho-D-ribosyl)glycinamide (10-formyl THF route)
Step 1 of 1: phosphoribosylglycinamide formyltransferase 1 (EC 2.1.2.2). Genes: purN (FD19_GL000656, A0A0R2CAG0)
  N(1)-(5-phospho-beta-D-ribosyl)glycinamide + (6R)-10-formyltetrahydrofolate = N(2)-formyl-N(1)-(5-phospho-beta-D-ribosyl)glycinamide + (6S)-5,6,7,8-tetrahydrofolate + H(+) [RHEA:15053]

Sub-pathway: 5-amino-1-(5-phospho-D-ribosyl)imidazole from N(2)-formyl-N(1)-(5-phospho-D-ribosyl)glycinamide
Step 1 of 2: phosphoribosylformylglycinamidine synthase (EC 6.3.5.3). Genes: purS (FD19_GL000661, A0A0R2C935), purL (FD19_GL000659, A0A0R2C997)
  N(2)-formyl-N(1)-(5-phospho-beta-D-ribosyl)glycinamide + L-glutamine + ATP + H2O = 2-formamido-N(1)-(5-O-phospho-beta-D-ribosyl)acetamidine + L-glutamate + ADP + phosphate + H(+) [RHEA:17129]
Step 1 of 2: phosphoribosylformylglycinamidine synthase (EC 6.3.5.3); glutaminase (EC 3.5.1.2). Genes: purQ (FD19_GL000660, A0A0R2C996)
  N(2)-formyl-N(1)-(5-phospho-beta-D-ribosyl)glycinamide + L-glutamine + ATP + H2O = 2-formamido-N(1)-(5-O-phospho-beta-D-ribosyl)acetamidine + L-glutamate + ADP + phosphate + H(+) [RHEA:17129]
  L-glutamine + H2O = L-glutamate + NH4(+) [RHEA:15889]
Step 2 of 2: phosphoribosylformylglycinamidine cyclo-ligase (EC 6.3.3.1). Genes: purM (FD19_GL000657, A0A0R2CIV7)
  2-formamido-N(1)-(5-O-phospho-beta-D-ribosyl)acetamidine + ATP = 5-amino-1-(5-phospho-beta-D-ribosyl)imidazole + ADP + phosphate + H(+) [RHEA:23032]

Sub-pathway: 5-amino-1-(5-phospho-D-ribosyl)imidazole-4-carboxylate from 5-amino-1-(5-phospho-D-ribosyl)imidazole (N5-CAIR route)
Step 1 of 2: 5-(carboxyamino)imidazole ribonucleotide synthase (EC 6.3.4.18). Genes: purK (FD19_GL000663, A0A0R2C988)
  5-amino-1-(5-phospho-beta-D-ribosyl)imidazole + hydrogencarbonate + ATP = 5-carboxyamino-1-(5-phospho-D-ribosyl)imidazole + ADP + phosphate + 2 H(+) [RHEA:19317]
Step 2 of 2: 5-(carboxyamino)imidazole ribonucleotide mutase (EC 5.4.99.18). Genes: purE (FD19_GL000664, A0A0R2CB87)
  5-carboxyamino-1-(5-phospho-D-ribosyl)imidazole + H(+) = 5-amino-1-(5-phospho-D-ribosyl)imidazole-4-carboxylate [RHEA:13193]

Sub-pathway: 5-amino-1-(5-phospho-D-ribosyl)imidazole-4-carboxamide from 5-amino-1-(5-phospho-D-ribosyl)imidazole-4-carboxylate
Step 1 of 2: phosphoribosylaminoimidazolesuccinocarboxamide synthase (EC 6.3.2.6). Genes: purC (FD19_GL000662, A0A0R2CAH2)
  5-amino-1-(5-phospho-D-ribosyl)imidazole-4-carboxylate + L-aspartate + ATP = (2S)-2-[5-amino-1-(5-phospho-beta-D-ribosyl)imidazole-4-carboxamido]succinate + ADP + phosphate + 2 H(+) [RHEA:22628]
Step 2 of 2: adenylosuccinate lyase (EC 4.3.2.2). Genes: FD19_GL000112 (A0A0R2CHE2)
  N(6)-(1,2-dicarboxyethyl)-AMP = fumarate + AMP [RHEA:16853]
  (2S)-2-[5-amino-1-(5-phospho-beta-D-ribosyl)imidazole-4-carboxamido]succinate = 5-amino-1-(5-phospho-beta-D-ribosyl)imidazole-4-carboxamide + fumarate [RHEA:23920]
